Organism: Yersinia pestis CO92
Source: YPES214092Cyc 21.5 (computationally predicted pathway/genome database)

Reactions in order:
1. D-glucopyranose + ATP => D-glucopyranose 6-phosphate + ADP + H+ (EC 2.7.1.2, 2.7.1.1)
   enzyme: glucokinase, encoded by glk (YPO2977)
2. D-glucopyranose 6-phosphate => β-D-fructofuranose 6-phosphate (EC 5.3.1.9)
   enzyme: glucose-6-phosphate isomerase, encoded by pgi (YPO3718)
3. ATP + β-D-fructofuranose 6-phosphate => H+ + ADP + fructose 1,6-bisphosphate (EC 2.7.1.11)
   enzyme: 6-phosphofructokinase, encoded by pfkA (YPO0078)
4. fructose 1,6-bisphosphate <=> dihydroxyacetone phosphate + D-glyceraldehyde 3-phosphate (EC 4.1.2.13)
   enzyme: aldolase, encoded by YPO1236, YPO0408
   enzyme: fructose-bisphosphate aldolase, encoded by fbaA (YPO0920)
5. D-glyceraldehyde 3-phosphate + phosphate + NAD+ <=> H+ + 1,3-bisphospho-D-glycerate + NADH (EC 1.2.1.12)
   enzyme: glyceraldehyde 3-phosphate dehydrogenase A, encoded by gapA (YPO2157)
6. 1,3-bisphospho-D-glycerate + ADP <=> 3-phospho-D-glycerate + ATP (EC 2.7.2.3)
   enzyme: phosphoglycerate kinase, encoded by pgk (YPO0921)
7. 3-phospho-D-glycerate <=> 2-phospho-D-glycerate (EC 5.4.2.11)
   enzyme: phosphoglycerate mutase, encoded by gpmB (YPO0455)
   enzyme: phosphoglyceromutase, encoded by gpmA (YPO1133), YPO0064
8. 2-phospho-D-glycerate <=> phosphoenolpyruvate + H2O (EC 4.2.1.11)
   enzyme: phosphopyruvate hydratase, encoded by eno (YPO3376)
9. H+ + phosphoenolpyruvate + ADP => pyruvate + ATP (EC 2.7.1.40)
   enzyme: pyruvate kinase, encoded by pykA (YPO2064), pykF (YPO2393)
10. D-glyceraldehyde 3-phosphate <=> dihydroxyacetone phosphate (EC 5.3.1.1)
   enzyme: triosephosphate isomerase, encoded by tpiA (YPO0085)
   follows step 4

Genes (15): glk, pgi, pfkA, otnC, lsrF, fbaA, gapA, pgk, gpmB, gpmA, gpmM, eno, pyk, pykF, tpiA

The pathway described above is: glycolysis VI (metazoan)

Identifier: PWY66-400
Synonyms: glycolysis VI (mammalian)
Pathway class: Glycolysis
Evidence: computational
